EMBL GEMs Corallococcus coralloides DSM 2259, a genome-scale metabolic model of Corallococcus coralloides DSM 2259: subsystems with one or two reactions
The model file names no subsystems; reactions are grouped by the subsystem or pathway that their identifiers have in BiGG, VMH, KEGG or MetaCyc, so a group may be only a fragment of its pathway.

Ubiquinone and other terpenoid-quinone biosynthesis
1. 2 succinyl 6 hydroxy 2 4 cyclohexadiene 1 carboxylate synthase, EC 2.2.1.9, 2.5.1.64, 4.1.1.71
   2-Oxoglutarate + H+ + Isochorismate => 2-Succinyl-6-hydroxy-2,4-cyclohexadiene-1-carboxylate + CO2 + Pyruvate  (cytosol)
   Genes: WP_014397320.1

Benzoate degradation
1. 3-oxoadipyl-CoA thiolase, EC 2.3.1.174
   CoA + 3-Oxoadipyl-CoA => Acetyl-CoA + Succinyl-CoA  (cytosol)
   Genes: WP_014397003.1 or WP_014399196.1

Urea cycle and metabolism of amino groups
1. 4-Aminobutyraldehyde:NAD+ oxidoreductase, EC 1.2.1.3
   4-Aminobutanal + H2O + NADP+ => 4-Aminobutanoate + 2 H+ + NADPH  (cytosol)
   Genes: WP_014393448.1 or WP_014394881.1

Nucleotides
1. Adenylate kinase (d form)
   DAMP + DATP <=> 2 DADP  (cytosol)
   Genes: WP_014395881.1
2. Sulfate adenylyltransferase, EC 2.7.7.4
   ATP + H+ + Sulfate => Adenosine 5'-phosphosulfate + Diphosphate  (cytosol)
   Genes: WP_014397432.1 and WP_014397433.1

Coenzymes and prosthetic groups
1. 4 amino 5 hydroxymethyl 2 methylpyrimidine synthetase
   5-amino-1-(5-phospho-D-ribosyl)imidazole + H2O => 4-Amino-5-hydroxymethyl-2-methylpyrimidine + Glycolaldehyde + 0.5 O2 + Phosphate  (cytosol)
   Genes: WP_014396513.1

Amino Acid Metabolism
1. L-alanine dehydrogenase, EC 1.4.1.1
   L-Alanine + H2O + NAD+ => H+ + NADH + Ammonium + Pyruvate  (cytosol)
   Genes: WP_014396640.1
2. Ornithine transacetylase, EC 2.3.1.35
   N2-Acetyl-L-ornithine + L-Glutamate <=> N-Acetyl-L-glutamate + Ornithine  (cytosol)
   Genes: WP_014395658.1

Redox Metabolism
1. Aldehyde dehydrogenase  formaldehyde  NAD, EC 1.2.1.46
   Formaldehyde + H2O + NAD+ => Formate + 2 H+ + NADH  (cytosol)
   Genes: WP_014393388.1 or WP_014397359.1 or WP_014398909.1 or WP_014399521.1

Ubiquinone Biosynthesis
1. S-adenosylmethione:2-demthylmenaquinone methyltransferase (menaquinone 8)
   2-Demethylmenaquinone 8 + S-Adenosyl-L-methionine + H+ => S-Adenosyl-L-homocysteine + Menaquinol 8  (cytosol)
   Genes: WP_043322498.1

Alanine, aspartate and glutamate metabolism
1. Aspartate 4-decarboxylase, EC 4.1.1.12
   L-Aspartate + H+ => L-Alanine + CO2  (cytosol)
   Genes: WP_014395610.1

Glycine, serine and threonine metabolism
1. Betaine-aldehyde dehydrogenase, EC 1.2.1.8
   Betaine aldehyde + H2O + NAD+ => Glycine betaine + 2 H+ + NADH  (cytosol)
   Genes: WP_014399590.1
2. Dihydrolipoamide dehydrogenase
   NAD+ + Dihydrolipoyl carrier protein LarG => H+ + NADH + Lipoyl carrier protein LarG  (cytosol)

Alternate Carbon and Nitrogen source, Amines and Polyamines Metabolism
1. Betaine-aldehyde dehydrogenase, EC 1.2.1.8
   Betaine aldehyde + H2O + NADP+ => Glycine betaine + 2 H+ + NADPH  (cytosol)
   Genes: WP_014399590.1
2. CHOLINE-SULFATASE-RXN, EC 3.1.6.6
   H2O + Choline sulfate => Choline + H+ + Sulfate  (cytosol)
   Genes: WP_043321094.1

Cellulose Metabolism
1. Cellobiose phosphorylase, EC 2.4.1.20
   Phosphate + Cellobiose <=> D-Glucose 1-phosphate + D-Glucose  (cytosol)

Other Amino Acid Metabolism
1. Choline dehydrogenase, EC 1.1.1.1
   Choline + NAD+ => Betaine aldehyde + H+ + NADH  (cytosol)
   Genes: WP_014395549.1 or WP_014397219.1

Other function
1. Choline dehydrogenase  FAD dependent, EC 1.1.99.1
   Choline + FAD => Betaine aldehyde + FADH2  (cytosol)
   Genes: WP_014395549.1

Purine metabolism
1. Deoxyadenosine kinase, EC 2.7.1.76
   ATP + Deoxyadenosine => ADP + DAMP + H+  (cytosol)
   Genes: WP_014395891.1
2. Deoxyguanosine kinase, EC 2.7.1.113, 2.7.1.145, 2.7.1.74
   ATP + Deoxyguanosine => ADP + DGMP + H+  (cytosol)
   Genes: WP_014398825.1

Folate biosynthesis
1. Dihydroneopterin aldolase
   Dihydroneopterin => Glycolaldehyde + 2 Amino 4 hydroxy 6 hydroxymethyl 7 8 dihydropteridine  (cytosol)
2. Dihydropteroate synthase
   4-Aminobenzoate + 2 Amino 4 hydroxy 6 hydroxymethyl 7 8 dihydropteridine => Dihydropteroate + H2O  (cytosol)
   Genes: WP_014396360.1

UTP/CTP de novo Synthesis
1. DHORD3, EC 1.3.3.1
   (S)-Dihydroorotate + Menaquinone 6 <=> Orotate + Menaquinol 6  (cytosol)
   Genes: WP_014397814.1

Riboflavin metabolism
1. GTP cyclohydrolase II
   GTP + 3 H2O => Formate + 2 H+ + Diphosphate + 2 5 Diamino 6 hydroxy 4 5 phosphoribosylamino pyrimidine  (cytosol)
   Genes: WP_014396543.1 or WP_014397492.1
2. Diaminohydroxyphosphoribosylaminopyrimidine deaminase
   H+ + H2O + 2 5 Diamino 6 hydroxy 4 5 phosphoribosylamino pyrimidine => 5-Amino-6-(5'-phosphoribosylamino)uracil + Ammonium  (cytosol)

Polyprenyl Metabolism
1. Decaprenyl synthase, EC 2.5.1.91
   Farnesyl diphosphate + 7 Isopentenyl diphosphate => 7 Diphosphate + All trans Decaprenyl diphosphate  (cytosol)
   Genes: WP_014398325.1
2. Undecaprenyl-diphosphate synthase
   Isopentenyl diphosphate + All trans Decaprenyl diphosphate => Diphosphate + Undecaprenyl diphosphate  (cytosol)
   Genes: WP_014398325.1

Methane metabolism
1. Formate dehydrogenase, EC 1.2.1.2
   Formate + NAD+ => CO2 + NADH  (cytosol)
   Genes: WP_014396371.1 and WP_014400802.1

Phosphate and sulfur
1. FMN dependent monooxygenase  taurine
   O2 + Taurine + Flavin mononucleotide reduced => FMN + H+ + H2O + Sulfite + Aminoacetaldehyde  (cytosol)

Photosynthesis
1. Ferredoxin---NADP+ reductase, EC 1.18.1.2
   H+ + NADP+ + 2 Reduced ferredoxin <=> NADPH + 2 Oxidized ferredoxin  (cytosol)
2. Mehler reaction, EC 1.6.3.2
   H+ + NADPH + 0.5 O2 => H2O + NADP+  (cytosol)
   Genes: WP_014396026.1

Glycolysis
1. GADktpp, EC 1.1.99.3
   FAD [cytosol] + D-Gluconate [periplasm] <=> FADH2 [cytosol] + 2-Dehydro-D-gluconate [periplasm]
   Genes: WP_014394080.1 and WP_014397536.1

Galactose metabolism
1. Galactose 1 phosphate uridylyltransferase, EC 2.7.7.64
   Alpha-D-Galactose 1-phosphate + H+ + UTP <=> Diphosphate + UDPgalactose  (cytosol)

Glyoxylate and dicarboxylate metabolism
1. Glycolate oxidase, EC 1.1.3.15
   Glycolate + O2 => Glyoxylate + Hydrogen peroxide  (cytosol)
   Genes: WP_014396310.1 or WP_014397913.1
2. Glyoxylate oxidase
   Glyoxylate + H2O + NAD+ => 2 H+ + NADH + Oxalate  (cytosol)
   Genes: WP_014393388.1 or WP_014393448.1 or WP_014394881.1 or WP_014398909.1

Glyoxylate Metabolism
1. Glycerate kinase, EC 2.7.1.31
   ATP + (R)-Glycerate => 3-Phospho-D-glycerate + ADP + H+  (cytosol)
   Genes: WP_014398854.1
2. Glycolate dehydrogenase (NAD), EC 1.1.1.79
   Glyoxylate + H+ + NADH => Glycolate + NAD+  (cytosol)
   Genes: WP_014397370.1

Glutathione metabolism
1. Glutathione peridoxase, EC 1.11.1.9
   2 Reduced glutathione + Hydrogen peroxide => Oxidized glutathione + 2 H2O  (cytosol)
   Genes: WP_014396399.1 or WP_043323866.1

Putative Transporters
1. 3-hydroxycinnamic acid transport via proton symport, reversible
   3-hydroxycinnamic acid [extracellular space] + H+ [extracellular space] <=> 3-hydroxycinnamic acid [cytosol] + H+ [cytosol]
2. 3-(3-hydroxyphenyl)propionate transport via proton symport, reversible
   3-(3-hydroxy-phenyl)propionate [extracellular space] + H+ [extracellular space] <=> 3-(3-hydroxy-phenyl)propionate [cytosol] + H+ [cytosol]

Terpenoid backbone biosynthesis
1. Hydroxymethylglutaryl-CoA lyase, EC 4.1.3.4
   Hydroxymethylglutaryl CoA => Acetoacetate + Acetyl-CoA  (cytosol)
   Genes: WP_043321614.1

Citrate cycle (TCA cycle)
1. Isocitrate dehydrogenase (NAD), EC 1.1.1.41
   Isocitrate + NAD+ <=> 2-Oxoglutarate + CO2 + NADH  (cytosol)
   Genes: WP_014399738.1

Channel-type facilitator
1. Potassium transport out via proton antiport
   Potassium [cytosol] + H+ [extracellular space] => H+ [cytosol] + Potassium [extracellular space]
   Genes: WP_014400774.1 or WP_014400777.1

Anaplerotic Pathway
1. Lactate dehydrogenase
   Menaquinol 8 + 2 Pyruvate + Dihydrolipoyl carrier protein LarG <=> 2 D-Lactate + Menaquinone 8 + Lipoyl carrier protein LarG  (cytosol)

Respiratory chain
1. LDH D1
   D-Lactate + Menaquinone 6 => Pyruvate + Menaquinol 6  (cytosol)

Laminarine Metabolism
1. Laminarinase (extracellular)
   14 H2O + Laminarin (n=30 repeat units, beta -1,3 glc) => 15 Laminaribiose  (extracellular space)
   Genes: WP_014396780.1

Starch and sucrose metabolism
1. Alpha glucosidase, EC 3.2.1.20
   H2O + Maltose => 2 D-Glucose  (cytosol)
   Genes: WP_014399839.1

Fructose and mannose metabolism
1. Mannose 1 phosphate guanylyltransferase, EC 2.7.7.13
   GTP + H+ + D-Mannose 1-phosphate => GDP-D-mannose + Diphosphate  (cytosol)
   Genes: WP_014398835.1
2. D sorbitol dehydrogenase  D fructose producing, EC 1.1.1.15
   NAD+ + D-Sorbitol => D-Fructose + H+ + NADH  (cytosol)
   Genes: WP_014398782.1

Inositol phosphate metabolism
1. Myo Inositol 1 phosphate synthase, EC 5.5.1.4
   D-Glucose 6-phosphate => 1D-myo-Inositol 1-phosphate  (cytosol)
   Genes: WP_014393273.1 or WP_014396599.1

1 2 Propanediol Catabolism
1. Methylmalonate-semialdehyde dehydrogenase (propanol), EC 1.2.1.87
   CoA + NAD+ + Propanal <=> H+ + NADH + Propanoyl-CoA  (cytosol)
   Genes: WP_014392956.1

Inositol Metabolism
1. Methylmalonate-semialdehyde dehydrogenase (malonic semialdehyde), EC 1.2.1.27
   CoA + Malonate semialdehyde + NAD+ => Acetyl-CoA + CO2 + NADH  (cytosol)
   Genes: WP_014392956.1

Nicotinate and nicotinamide metabolism
1. NAPRTase, EC 2.4.2.11
   H+ + Nicotinate + 5-Phospho-alpha-D-ribose 1-diphosphate => Nicotinate D-ribonucleotide + Diphosphate  (cytosol)
   Genes: WP_014398856.1

Other
1. Ammomnium proton dissociation
   H+ + Ammonia <=> Ammonium  (cytosol)
   Genes: none (spontaneous)

Biomass and maintenance functions
1. Nucleoside-triphosphatase (ATP), EC 3.6.4.9
   ATP + H2O => ADP + H+ + Phosphate  (cytosol)
   Genes: WP_014396358.1 or WP_014399009.1 or WP_014400099.1
2. ATP maintenance requirement, EC 3.6.1.15, 3.6.1.3, 3.6.1.5
   ATP + H2O => ADP + H+ + Phosphate  (cytosol)
   Genes: none (spontaneous)

Nitrite metabolism
1. NTRARz
   Nitrate + Reduced thioredoxin => H2O + Nitrite + Oxidized thioredoxin  (cytosol)
   Genes: WP_014394422.1

Aromatic Acid Breakdown
1. Phenylacetic acid transport via outer membrane porin
   Phenylacetic acid [extracellular space] <=> Phenylacetic acid [periplasm]
   Genes: WP_014396412.1

Gluconeogenesis
1. Pyruvate dehydrogenase (lipoamide), EC 1.2.4.1
   H+ + Pyruvate + Lipoamide => CO2 + S-Acetyldihydrolipoamide  (cytosol)
   Genes: WP_014398167.1
2. Pyruvate dehydrogenase (dihydrolipoamide) reversible, EC 2.3.1.12
   CoA + S-Acetyldihydrolipoamide <=> Acetyl-CoA + Dihydrolipoamide  (cytosol)

Respiration
1. Polyphosphate kinase
   ATP + Diphosphate => ADP + Inorganic triphosphate  (cytosol)
   Genes: WP_014392913.1 or WP_014396493.1
2. Polyphosphate kinase
   ATP + Phosphate => ADP + Diphosphate  (cytosol)
   Genes: WP_014396493.1

Vitamin B6 metabolism
1. Pyridoxine oxidase, EC 1.4.3.5
   O2 + Pyridoxine => Hydrogen peroxide + Pyridoxal  (cytosol)
   Genes: WP_014396364.1 or WP_083892056.1

Pyridoxine Metabolism
1. Pyridoxal oxidase, EC 1.4.3.5
   2 Hydrogen peroxide + Pyridoxamine => 2 H2O + Ammonium + 0.5 O2 + Pyridoxal  (cytosol)
   Genes: WP_083892056.1

Alternate Carbon source
1. Raffinose hydrolase, EC 3.2.1.26
   H2O + Raffinose => D-Fructose + Melibiose  (periplasm)

PEP-dependent transporter
1. D-sorbitol transport via PEP:Pyr PTS
   Phosphoenolpyruvate [cytosol] + D-Sorbitol [extracellular space] => Pyruvate [cytosol] + D-Sorbitol 6-phosphate [cytosol]

Secondary transporters
1. D sorbitol transport in via proton symport
   H+ [extracellular space] + D-Sorbitol [extracellular space] => H+ [cytosol] + D-Sorbitol [cytosol]

Lipopolysaccharide biosynthesis
1. DTDP-4-dehydrorhamnose reductase, EC 1.1.1.133
   DTDP-L-rhamnose + NADP+ <=> DTDP-4-dehydro-6-deoxy-L-mannose + H+ + NADPH  (cytosol)
   Genes: WP_014397617.1

Cofactor and Prosthetic Group Metabolism
1. Hydrogen peroxide reductase (thioredoxin), EC 1.11.1.16
   Hydrogen peroxide + Reduced thioredoxin => 2 H2O + Oxidized thioredoxin  (cytosol)
   Genes: WP_014396399.1 or (WP_014398183.1 and WP_014399965.1) or (WP_014399965.1 and WP_014400209.1)

ATP-driven transport
1. L-threonine transport via ABC system
   ATP [cytosol] + H2O [cytosol] + L-Threonine [extracellular space] => ADP [cytosol] + H+ [cytosol] + Phosphate [cytosol] + L-Threonine [cytosol]
   Genes: WP_014393956.1 and WP_014400036.1 and WP_014400037.1 and WP_014400038.1 and WP_014400039.1

Tryptophan metabolism
1. Tryptophan transaminase, EC 2.6.1.27
   2-Oxoglutarate + L-Tryptophan <=> L-Glutamate + Indolepyruvate  (cytosol)
   Genes: WP_014393322.1 or WP_014393860.1 or WP_014394160.1 or WP_014398732.1 or WP_014400606.1

UREA CYCLE
1. Urease, EC 3.5.1.5
   2 H+ + H2O + Urea => CO2 + 2 Ammonium  (cytosol)